Isoleucine, leucine, valine biosynthesis in Paenimyroides aestuarii SCSIO 72103

Genome GCF_024628805.1 (Bacteroidota); 3 of 11 orthologous groups present.

- LeuA, Isopropylmalate synthase (COG0119; EC 2.3.3.13): NPX36_RS08815 (WP_257498370.1, 287 aa)
- IlvE, Branched-chain amino acid aminotransferase (COG0115; EC 2.6.1.42): NPX36_RS01040 (WP_257499587.1, 278 aa), NPX36_RS09910 (WP_257498562.1, 356 aa)
- AspB, Alanine aminotransferase (COG0436; EC 2.6.1.2): NPX36_RS00085 (WP_257499417.1, 398 aa), NPX36_RS11365 (WP_257498826.1, 396 aa)
Not found in this genome: IlvA (COG1171), IlvB (COG0028), IlvH (COG0440), IlvC (COG0059), IlvD (COG0129), LeuC (COG0065), LeuD (COG0066), TyrB (COG1448)
